Organism: Lachnospira eligens ATCC 27750. Proteins placed by automatic annotation (unreviewed entries).

Sub-pathway: L-homoserine from L-aspartate
Step 1 of 3: aspartate kinase (EC 2.7.2.4). Genes: EUBELI_00371 (C4Z302)
  L-aspartate + ATP = 4-phospho-L-aspartate + ADP [RHEA:23776]
Step 3 of 3: homoserine dehydrogenase (EC 1.1.1.3). Genes: EUBELI_01437 (C4Z1R9), EUBELI_00370 (C4Z301)
  L-homoserine + NADP(+) = L-aspartate 4-semialdehyde + NADPH + H(+) [RHEA:15761]

Sub-pathway: L-methionine from L-homocysteine (MetE route)
Step 1 of 1: 5-methyltetrahydropteroyltriglutamate--homocysteine S-methyltransferase (EC 2.1.1.14). Genes: metE (EUBELI_00661, C4Z4X0)
  5-methyltetrahydropteroyltri-L-glutamate + L-homocysteine = tetrahydropteroyltri-L-glutamate + L-methionine [RHEA:21196]

Sub-pathway: L-methionine from L-homocysteine (MetH route)
Step 1 of 1: methionine synthase (EC 2.1.1.13). Genes: EUBELI_01382 (C4Z1L6)
  (6S)-5-methyl-5,6,7,8-tetrahydrofolate + L-homocysteine = (6S)-5,6,7,8-tetrahydrofolate + L-methionine [RHEA:11172]

Pathway: L-methionine biosynthesis via de novo pathway (amino-acid biosynthesis) in Lachnospira eligens ATCC 27750.
